Glutathione biosynthesis in Alteromonas marina

Class: Sulfur metabolism. Proteins placed by automatic annotation (unreviewed entries).

Sub-pathway: glutathione from L-cysteine and L-glutamate
Step 1 of 2: glutamate--cysteine ligase (EC 6.3.2.2). Genes: gshA (RJ41_15860, A0A0B3XZK2)
  L-cysteine + L-glutamate + ATP = gamma-L-glutamyl-L-cysteine + ADP + phosphate + H(+) [RHEA:13285]
Step 2 of 2: glutathione synthase (EC 6.3.2.3). Genes: gshB (RJ41_07125, A0A0B3YB62)
  gamma-L-glutamyl-L-cysteine + glycine + ATP = glutathione + ADP + phosphate + H(+) [RHEA:13557]
